Cyp11a1
Organism: Mus musculus (translated from human by orthology)
Evidence: text mining, prediction, high-throughput screens or automatic expansion of pathway diagrams; not curated as such by hand
Identifier: Q9QZ82
Protein name: Cholesterol side-chain cleavage enzyme, mitochondrial

Text-mined or predicted regulation:
1. Esr1 (Estrogen receptor) induces transcription of Cyp11a1 [GEREDB; PMID 11500981, 18511507, 20410197]
2. Nr0b1 (Nuclear receptor subfamily 0 group B member 1) represses transcription of Cyp11a1 [ExTRI, GEREDB; PMID 11427738, 19188450, 9751505]
3. Ar (Androgen receptor) induces transcription of Cyp11a1 [ExTRI; PMID 12530631, 18056793]
4. Ncoa1 (Nuclear receptor coactivator 1) induces transcription of Cyp11a1 [ExTRI; PMID 18511507, 19067654]
5. Sfpq (Splicing factor, proline- and glutamine-rich) induces transcription of Cyp11a1 [ExTRI; PMID 12217897, 20371701]
6. Dnmt1 (DNA (cytosine-5)-methyltransferase 1) induces transcription of Cyp11a1 [ExTRI; PMID 20371701]
7. Phf20 (PHD finger protein 20) induces transcription of Cyp11a1 [ExTRI; PMID 11349124]
8. Sall3 induces transcription of Cyp11a1 [ExTRI; PMID 11864972]
9. Sp3 (Transcription factor Sp3) induces transcription of Cyp11a1 [ExTRI, RegNetwork, TRED, DoRothEA confidence D; PMID 10446912]
10. Spi1 (Transcription factor PU.1) induces transcription of Cyp11a1 [ExTRI; PMID 10446912]
11. Tcf21 induces transcription of Cyp11a1 [ExTRI; PMID 15289436]
12. Zgpat (Zinc finger CCCH-type with G patch domain-containing protein) induces transcription of Cyp11a1 [ExTRI; PMID 11864972]
13. Transcription factors without a cited paper, each regulates transcription of Cyp11a1: Cebpb [IntAct, DoRothEA confidence D]; Ctcf, Ets1, Fos, Gata3, Stat1, Tfap2c [PAZAR, DoRothEA confidence D]; Ets2, Nfic, Nfkb1 [RegNetwork, TRED, DoRothEA confidence D]